Organism: Equus caballus

Receptors in cell-cell communication lists:
PTPRD: listed by ConnectomeDB2025; inferred from the human pair; PMID 26321637
PTPRF: listed by ConnectomeDB2025; inferred from the human pair; PMID 26321637
PTPRS: listed by ConnectomeDB2025; inferred from the human pair; PMID 26321637

Ligand: LRFN4